MapMan bin: Cell cycle > mitosis and meiosis > meiotic recombination > meiotic double strand break initiation
Species: Arabidopsis thaliana
Database: MapMan bin assignment (Mercator4 X4, Ensembl Plants 39)
Identifier: 13.3.6.2
Parent bin: Cell cycle > mitosis and meiosis > meiotic recombination
Child terms with annotated genes: Cell cycle > mitosis and meiosis > meiotic recombination > meiotic double strand break initiation > meiotic topoisomerase-VI complex (4); Cell cycle > mitosis and meiosis > meiotic recombination > meiotic double strand break initiation > accessory protein (PRD1/MEI1) (1); Cell cycle > mitosis and meiosis > meiotic recombination > meiotic double strand break initiation > accessory protein (PRD2/MEI4) (1); Cell cycle > mitosis and meiosis > meiotic recombination > meiotic double strand break initiation > accessory protein (PRD3/PAIR1) (1); Cell cycle > mitosis and meiosis > meiotic recombination > meiotic double strand break initiation > accessory protein (DFO) (1)

Cell cycle > mitosis and meiosis > meiotic recombination > meiotic double strand break initiation > meiotic topoisomerase-VI complex (4):
SPO11-2, BIN4, RHL1, AT1G60460

Cell cycle > mitosis and meiosis > meiotic recombination > meiotic double strand break initiation > accessory protein (PRD1/MEI1) (1):
- PRD1 (putative recombination initiation defect 1)

Cell cycle > mitosis and meiosis > meiotic recombination > meiotic double strand break initiation > accessory protein (PRD2/MEI4) (1):
- MPS1 (multipolar spindle 1)

Cell cycle > mitosis and meiosis > meiotic recombination > meiotic double strand break initiation > accessory protein (PRD3/PAIR1) (1):
PRD3

Cell cycle > mitosis and meiosis > meiotic recombination > meiotic double strand break initiation > accessory protein (DFO) (1):
DFO
